One subsystem of AGORA2 Bacillus thuringiensis ERR2230164, a genome-scale metabolic model of Bacillus thuringiensis ERR2230164, version 2.01: 20 reactions and 9 genes.

1. S-adenosylmethione:2-demthylmenaquinone methyltransferase (menaquinone 8)
   2-Demethylmenaquinone 8 + S-Adenosyl-L-methionine -> S-Adenosyl-L-homocysteine + H+ + Menaquinone 8  (cytosol)
   Genes: ERR2230164.contigs.RAST.CDS.3778 or ERR2230164.contigs.RAST.CDS.4111

2. 2-heptaprenyl-1,4-naphthoquinone methyltransferase (EC 2.1.1.163), EC 2.1.1.-
   S-Adenosyl-L-methionine + Demethylphylloquinone <-> S-Adenosyl-L-homocysteine + H+ + phylloquinone  (cytosol)
   Genes: ERR2230164.contigs.RAST.CDS.4111 or ERR2230164.contigs.RAST.CDS.3778
   MetaNetX MNXR74897

3. Chorismate pyruvate lyase, EC 4.1.3.40
   chorismate -> 4-hydroxybenzoate + Pyruvate  (cytosol)
   MetaNetX MNXR1161

4. Hydroxybenzoate octaprenyltransferase, EC 2.5.1.39
   4-hydroxybenzoate + all-trans-Octaprenyl diphosphate -> 3-Octaprenyl-4-hydroxybenzoate + Diphosphate  (cytosol)
   MetaNetX MNXR55621

5. Octaprenyl-hydroxybenzoate decarboxylase, EC 4.1.1.-
   3-Octaprenyl-4-hydroxybenzoate + H+ -> 2-Octaprenylphenol + CO2  (cytosol)
   MetaNetX MNXR3978

6. 2-Octaprenylphenol hydroxylase (anaerobic)
   2-Octaprenylphenol + 2 ATP + 3 H2O + NAD+ -> 2-Octaprenyl-6-hydroxyphenol + 2 ADP + 3 H+ + NADH + 2 phosphate  (cytosol)
   MetaNetX MNXR3981

7. 2-octaprenyl-6-hydroxyphenol methylase, EC 2.1.1.222, 2.1.1.64
   2-Octaprenyl-6-hydroxyphenol + S-Adenosyl-L-methionine -> 2-Octaprenyl-6-methoxyphenol + S-Adenosyl-L-homocysteine + H+  (cytosol)
   MetaNetX MNXR3953

8. 2-octaprenyl-6-methoxyphenol hydroxylase (anaerobic), EC 1.14.13.-
   2-Octaprenyl-6-methoxyphenol + 2 ATP + 3 H2O + NAD+ -> 2-Octaprenyl-6-methoxy-1,4-benzoquinol + 2 ADP + 3 H+ + NADH + 2 phosphate  (cytosol)

9. 2-Octaprenyl-6-methoxy-benzoquinol methylase, EC 2.1.1.201
   2-Octaprenyl-6-methoxy-1,4-benzoquinol + S-Adenosyl-L-methionine -> 2-Octaprenyl-3-methyl-6-methoxy- 1,4-benzoquinol + S-Adenosyl-L-homocysteine + H+  (cytosol)
   MetaNetX MNXR69584

10. 2-Octaprenyl-3-methyl-6-methoxy-1,4-benzoquinol hydroxylase (anaerobic), EC 1.14.13.-
   2-Octaprenyl-3-methyl-6-methoxy- 1,4-benzoquinol + 2 ATP + 3 H2O + NAD+ -> 2-Octaprenyl-3-methyl-5-hydroxy-6-methoxy-1,4-benzoquinol + 2 ADP + 3 H+ + NADH + 2 phosphate  (cytosol)
   MetaNetX MNXR69587

11. 3-Dimethylubiquinonol 3-methyltransferase, EC 2.1.1.64
   2-Octaprenyl-3-methyl-5-hydroxy-6-methoxy-1,4-benzoquinol + S-Adenosyl-L-methionine -> S-Adenosyl-L-homocysteine + H+ + Ubiquinol-8  (cytosol)
   MetaNetX MNXR1632

12. isochorismate synthase, EC 5.4.99.6
   chorismate <-> Isochorismate  (cytosol)
   Genes: ERR2230164.contigs.RAST.CDS.695 or ERR2230164.contigs.RAST.CDS.5140 or ERR2230164.contigs.RAST.CDS.695
   MetaNetX MNXR3070

13. 2-succinyl-5-enolpyruvyl-6-hydroxy-3-cyclohexene-1-carboxylic-acid synthase, EC 2.2.1.9
   2-Oxoglutarate + H+ + Isochorismate -> 2-Succinyl-5-enolpyruvyl-6-hydroxy-3-cyclohexene-1-carboxylate + CO2  (cytosol)
   Genes: ERR2230164.contigs.RAST.CDS.694
   MetaNetX MNXR57284

14. 2-succinyl-6-hydroxy-2,4-cyclohexadiene-1-carboxylate synthase, EC 4.2.99.20
   2-Succinyl-5-enolpyruvyl-6-hydroxy-3-cyclohexene-1-carboxylate -> 2-Succinyl-6-hydroxy-2,4-cyclohexadiene-1-carboxylate + Pyruvate  (cytosol)
   Genes: ERR2230164.contigs.RAST.CDS.693
   MetaNetX MNXR57288

15. O-succinylbenzoate-CoA synthase, EC 4.2.1.-
   2-Succinyl-6-hydroxy-2,4-cyclohexadiene-1-carboxylate -> H2O + o-Succinylbenzoate  (cytosol)
   Genes: ERR2230164.contigs.RAST.CDS.686
   MetaNetX MNXR4945

16. o-succinylbenzoate-CoA ligase, EC 6.2.1.26
   ATP + CoA + o-Succinylbenzoate -> AMP + Diphosphate + O-Succinylbenzoyl-CoA  (cytosol)
   Genes: ERR2230164.contigs.RAST.CDS.691
   MetaNetX MNXR4944

17. 1,4-dihydroxy-2-naphthoyl-CoA synthase
   H+ + O-Succinylbenzoyl-CoA -> 1,4-Dihydroxy-2-naphthoyl-CoA + H2O  (cytosol)
   Genes: ERR2230164.contigs.RAST.CDS.692

18. naphthoate synthase, EC 4.1.3.36
   O-Succinylbenzoyl-CoA -> CoA + 1,4-Dihydroxy-2-naphthoate  (cytosol)
   Genes: ERR2230164.contigs.RAST.CDS.692
   MetaNetX MNXR3857

19. 1,4-dihydroxy-2-naphthoate octaprenyltransferase, EC 2.5.1.74
   1,4-Dihydroxy-2-naphthoate + H+ + all-trans-Octaprenyl diphosphate -> 2-Demethylmenaquinol 8 + CO2 + Diphosphate  (cytosol)
   MetaNetX MNXR55224

20. S-adenosylmethione:2-demthylmenaquinole methyltransferase (menaquinone 8), EC 2.1.1.163
   2-Demethylmenaquinol 8 + S-Adenosyl-L-methionine -> S-Adenosyl-L-homocysteine + H+ + Menaquinol 8  (cytosol)
   MetaNetX MNXR710

Genes: ERR2230164.contigs.RAST.CDS.3778, ERR2230164.contigs.RAST.CDS.4111, ERR2230164.contigs.RAST.CDS.692, ERR2230164.contigs.RAST.CDS.695, ERR2230164.contigs.RAST.CDS.5140, ERR2230164.contigs.RAST.CDS.694, ERR2230164.contigs.RAST.CDS.693, ERR2230164.contigs.RAST.CDS.691, ERR2230164.contigs.RAST.CDS.686

Subsystem: Ubiquinone and other terpenoid-quinone biosynthesis